Transport, extracellular in Chryseobacterium soldanellicola DSM 17072
Subsystem of EMBL GEMs Chryseobacterium soldanellicola DSM 17072, a genome-scale metabolic model of Chryseobacterium soldanellicola DSM 17072. It holds 40 reactions and 20 genes.
The model file names no subsystems; reactions are grouped by the subsystem or pathway that their identifiers have in BiGG, VMH, KEGG or MetaCyc, so a group may be only a fragment of its pathway.

1. Acetaldehyde reversible transport
   Acetaldehyde [extracellular space] ⇌ Acetaldehyde [cytosol]
   Genes: none (spontaneous)

2. L arganine reversible transport via proton symport
   L-Arginine [extracellular space] + H+ [extracellular space] → L-Arginine [cytosol] + H+ [cytosol]
   Genes: WP_089752642.1

3. Aspartate transport via proton symport (2 H)
   L-Aspartate [extracellular space] + 2 H+ [extracellular space] → L-Aspartate [cytosol] + 2 H+ [cytosol]
   Genes: WP_089752819.1

4. Benzoate transport (diffusion)
   Benzoate [extracellular space] ⇌ Benzoate [cytosol]
   Genes: none (spontaneous)

5. Choline transport via proton symport
   Choline [extracellular space] + H+ [extracellular space] ⇌ Choline [cytosol] + H+ [cytosol]

6. CO2 transporter via diffusion
   CO2 [extracellular space] ⇌ CO2 [cytosol]
   Genes: none (spontaneous)

7. Deoxyadenosine transport in via proton symport
   Deoxyadenosine [extracellular space] + H+ [extracellular space] → Deoxyadenosine [cytosol] + H+ [cytosol]
   Genes: WP_089756932.1

8. Deoxycytidine transport in via proton symport
   Deoxycytidine [extracellular space] + H+ [extracellular space] → Deoxycytidine [cytosol] + H+ [cytosol]
   Genes: WP_089756932.1

9. Deoxyguanosine transport in via proton symport
   Deoxyguanosine [extracellular space] + H+ [extracellular space] → Deoxyguanosine [cytosol] + H+ [cytosol]
   Genes: WP_089756932.1

10. Deoxyinosine transport in via proton symport
   Deoxyinosine [extracellular space] + H+ [extracellular space] → Deoxyinosine [cytosol] + H+ [cytosol]
   Genes: WP_089756932.1

11. Deoxyribose transport via ABC system
   ATP [cytosol] + H2O [cytosol] + Deoxyribose [extracellular space] → ADP [cytosol] + H+ [cytosol] + Phosphate [cytosol] + Deoxyribose [cytosol]

12. Deoxyuridine transport in via proton symport
   Deoxyuridine [extracellular space] + H+ [extracellular space] → Deoxyuridine [cytosol] + H+ [cytosol]
   Genes: WP_089756932.1

13. Ethanolamine transport via diffusion  extracellular
   Ethanolamine [extracellular space] ⇌ Ethanolamine [cytosol]

14. L-fucose transport via proton symport
   L-Fucose [extracellular space] + H+ [extracellular space] ⇌ L-Fucose [cytosol] + H+ [cytosol]
   Genes: WP_089752569.1

15. Fumarate transport via proton symport (2 H)
   Fumarate [extracellular space] + 2 H+ [extracellular space] → Fumarate [cytosol] + 2 H+ [cytosol]
   Genes: WP_089752819.1

16. Glyceraldehyde facilitated diffusion
   D-Glyceraldehyde [extracellular space] ⇌ D-Glyceraldehyde [cytosol]
   Genes: WP_089755814.1

17. Glycolate transport via proton symport, reversible
   Glycolate [extracellular space] + H+ [extracellular space] ⇌ Glycolate [cytosol] + H+ [cytosol]

18. Glycerol transport via channel
   Glycerol [cytosol] ⇌ Glycerol [extracellular space]
   Genes: WP_089755814.1

19. Guanosine transport in via proton symport
   Guanosine [extracellular space] + H+ [extracellular space] → Guanosine [cytosol] + H+ [cytosol]
   Genes: WP_089756932.1

20. Glutathione transport
   Reduced glutathione [extracellular space] → Reduced glutathione [cytosol]

21. H2O transport via diffusion
   H2O [extracellular space] ⇌ H2O [cytosol]
   Genes: WP_089756428.1 (can also be spontaneous)

22. H2St
   Hydrogen sulfide [extracellular space] ⇌ Hydrogen sulfide [cytosol]
   Genes: none (spontaneous)

23. L-idonate transport via proton symport, reversible, EC 3.6.3
   H+ [extracellular space] + L-Idonate [extracellular space] ⇌ H+ [cytosol] + L-Idonate [cytosol]
   Genes: WP_089756451.1

24. Potassium reversible transport  via proton symport
   H+ [extracellular space] + Potassium [extracellular space] → H+ [cytosol] + Potassium [cytosol]
   Genes: WP_089755801.1 or WP_089756018.1 or WP_089756478.1

25. Lactose transport via proton symport
   H+ [extracellular space] + Lactose [extracellular space] ⇌ H+ [cytosol] + Lactose [cytosol]

26. Malate transport via proton symport (2 H)
   2 H+ [extracellular space] + L-Malate [extracellular space] → 2 H+ [cytosol] + L-Malate [cytosol]
   Genes: WP_089752819.1

27. Melibiose transport in via symport
   H+ [extracellular space] + Melibiose [extracellular space] → H+ [cytosol] + Melibiose [cytosol]

28. Sodium proton antiporter  HNA is 11
   Sodium [cytosol] + H+ [extracellular space] → H+ [cytosol] + Sodium [extracellular space]
   Genes: WP_089756470.1 or WP_089756620.1 or WP_089757256.1

29. Ammonia reversible transport
   Ammonium [extracellular space] ⇌ Ammonium [cytosol]
   Genes: WP_089753109.1 (can also be spontaneous)

30. NMN permease
   NMN [extracellular space] → NMN [cytosol]
   Genes: WP_089752644.1

31. O2 transport  diffusion
   O2 [extracellular space] ⇌ O2 [cytosol]
   Genes: none (spontaneous)

32. Phosphate reversible transport via symport
   H+ [extracellular space] + Phosphate [extracellular space] ⇌ H+ [cytosol] + Phosphate [cytosol]
   Genes: WP_089753429.1

33. Pantothenate reversible transport via proton symport
   H+ [extracellular space] + (R)-Pantothenate [extracellular space] ⇌ H+ [cytosol] + (R)-Pantothenate [cytosol]

34. Putrescine/ornithine antiporter
   Ornithine [cytosol] + Putrescine [extracellular space] ⇌ Putrescine [cytosol] + Ornithine [extracellular space]
   Genes: WP_089756946.1

35. Spermidine transport out via proton antiport
   Spermidine [cytosol] + H+ [extracellular space] → H+ [cytosol] + Spermidine [extracellular space]
   Genes: WP_089752632.1

36. Succinate transport via proton symport (2 H)
   2 H+ [extracellular space] + Succinate [extracellular space] → 2 H+ [cytosol] + Succinate [cytosol]
   Genes: WP_089752819.1

37. Succinate transport via proton symport
   H+ [extracellular space] + Succinate [extracellular space] ⇌ H+ [cytosol] + Succinate [cytosol]
   Genes: WP_089755906.1

38. Urea transport via facilitate diffusion
   Urea [extracellular space] ⇌ Urea [cytosol]
   Genes: WP_089755814.1 or WP_089755817.1

39. Uridine transport in via proton symport
   H+ [extracellular space] + Uridine [extracellular space] → H+ [cytosol] + Uridine [cytosol]
   Genes: WP_089756932.1

40. Xanthosine transport in via proton symport
   H+ [extracellular space] + Xanthosine [extracellular space] ⇌ H+ [cytosol] + Xanthosine [cytosol]
   Genes: WP_089756932.1

Genes: WP_089752642.1, WP_089752819.1, WP_089756932.1, WP_089752569.1, WP_089755814.1, WP_089756428.1, WP_089756451.1, WP_089755801.1, WP_089756018.1, WP_089756478.1, WP_089756470.1, WP_089756620.1, WP_089757256.1, WP_089753109.1, WP_089752644.1, WP_089753429.1, WP_089756946.1, WP_089752632.1, WP_089755906.1, WP_089755817.1